Pathway: Citrate cycle (TCA cycle) - Buttiauxella sp. 3AFRM03
KEGG pathway buf00020
Organism: Buttiauxella sp. 3AFRM03 (Prokaryotes > Bacteria > Enterobacteria > Buttiauxella)
Genes are placed on KEGG's reference pathway by orthology. The organism may not use every step.
Class: Metabolism > Carbohydrate metabolism

## Citrate cycle (TCA cycle, Krebs cycle) (module M00009, complete in this genome)
1. Acetyl-CoA + Oxaloacetate <=> Citrate. Citrate + CoA <=> Acetyl-CoA + H2O + Oxaloacetate (R00351, EC 2.3.3.1). Catalysed by citrate synthase: D8682_22720.
2. Citrate <=> Isocitrate. Citrate <=> cis-Aconitate + H2O (R01325, EC 4.2.1.3). Catalysed by aconitate hydratase 2 / 2-methylisocitrate dehydratase: acnB (D8682_11375); aconitate hydratase A / 2-methylisocitrate dehydratase: acnA (D8682_03720). Then: Isocitrate <=> cis-Aconitate + H2O (R01900, EC 4.2.1.3). Catalysed by aconitate hydratase 2 / 2-methylisocitrate dehydratase: acnB; aconitate hydratase A / 2-methylisocitrate dehydratase: acnA. Alternatively: Citrate <=> Isocitrate (R01324, EC 4.2.1.3). Catalysed by aconitate hydratase 2 / 2-methylisocitrate dehydratase: acnB; aconitate hydratase A / 2-methylisocitrate dehydratase: acnA.
3. Isocitrate => 2-Oxoglutarate. Isocitrate + NADP+ <=> Oxalosuccinate + NADPH + H+ (R01899, EC 1.1.1.42). Catalysed by isocitrate dehydrogenase: D8682_24610. Then: Oxalosuccinate <=> 2-Oxoglutarate + CO2 (R00268, EC 1.1.1.42). Catalysed by isocitrate dehydrogenase: D8682_24610. Alternatively: Isocitrate + NADP+ <=> 2-Oxoglutarate + CO2 + NADPH + H+ (R00267, EC 1.1.1.42). Catalysed by isocitrate dehydrogenase: D8682_24610.
4. 2-Oxoglutarate + Enzyme N6-(lipoyl)lysine => [Dihydrolipoyllysine-residue succinyltransferase] S-succinyldihydrolipoyllysine. 2-Oxoglutarate + Thiamin diphosphate <=> 3-Carboxy-1-hydroxypropyl-ThPP + CO2 (R00621, EC 1.2.4.2). Catalysed by 2-oxoglutarate dehydrogenase E1 component: sucA (D8682_22745). Then: 3-Carboxy-1-hydroxypropyl-ThPP + Enzyme N6-(lipoyl)lysine <=> [Dihydrolipoyllysine-residue succinyltransferase] S-succinyldihydrolipoyllysine + Thiamin diphosphate (R03316, EC 1.2.4.2). Catalysed by 2-oxoglutarate dehydrogenase E1 component: sucA. Alternatively: 2-Oxoglutarate + Enzyme N6-(lipoyl)lysine <=> [Dihydrolipoyllysine-residue succinyltransferase] S-succinyldihydrolipoyllysine + CO2 (R01700, EC 1.2.4.2). Catalysed by 2-oxoglutarate dehydrogenase E1 component: sucA.
5. [Dihydrolipoyllysine-residue succinyltransferase] S-succinyldihydrolipoyllysine <=> Succinyl-CoA + Enzyme N6-(dihydrolipoyl)lysine. Succinyl-CoA + Enzyme N6-(dihydrolipoyl)lysine <=> CoA + [Dihydrolipoyllysine-residue succinyltransferase] S-succinyldihydrolipoyllysine (R02570, EC 2.3.1.61). Catalysed by 2-oxoglutarate dehydrogenase E2 component (dihydrolipoamide succinyltransferase): odhB (D8682_22750).
6. Enzyme N6-(dihydrolipoyl)lysine <=> Enzyme N6-(lipoyl)lysine. Enzyme N6-(dihydrolipoyl)lysine + NAD+ <=> Enzyme N6-(lipoyl)lysine + NADH + H+ (R07618, EC 1.8.1.4). Catalysed by dihydrolipoyl dehydrogenase: lpdA (D8682_11390).
7. Succinyl-CoA <=> Succinate. ATP + Succinate + CoA <=> ADP + Orthophosphate + Succinyl-CoA (R00405, EC 6.2.1.5). Catalysed by succinyl-CoA synthetase alpha subunit: sucD (D8682_22760); succinyl-CoA synthetase beta subunit: D8682_22755.
8. Succinate <=> Fumarate. Quinone + Succinate <=> Hydroquinone + Fumarate (R02164, EC 1.3.5.1). Catalysed by succinate dehydrogenase flavoprotein subunit: D8682_22735; succinate dehydrogenase iron-sulfur subunit: D8682_22740; succinate dehydrogenase cytochrome b subunit: D8682_22725; succinate dehydrogenase membrane anchor subunit: D8682_22730; succinate dehydrogenase flavoprotein subunit: D8682_13355; succinate dehydrogenase iron-sulfur subunit: D8682_13360; succinate dehydrogenase subunit C: frdC (D8682_13365); succinate dehydrogenase subunit D: frdD (D8682_13370).
9. Fumarate <=> (S)-Malate. (S)-Malate <=> Fumarate + H2O (R01082, EC 4.2.1.2). Catalysed by fumarate hydratase, class I: D8682_01665, D8682_20760; fumarate hydratase, class II: fumC (D8682_01670); fumarate hydratase E: D8682_19380.
10. (S)-Malate <=> Oxaloacetate. (S)-Malate + NAD+ <=> Oxaloacetate + NADH + H+ (R00342, EC 1.1.1.37). Catalysed by malate dehydrogenase: D8682_17865.

## Pyruvate oxidation, pyruvate => acetyl-CoA (module M00307, complete in this genome)
1. Pyruvate + Thiamin diphosphate => 2-(alpha-Hydroxyethyl)thiamine diphosphate. Pyruvate + Thiamin diphosphate <=> 2-(alpha-Hydroxyethyl)thiamine diphosphate + CO2 (R00014, EC 1.2.4.1). Catalysed by pyruvate dehydrogenase E1 component: aceE (D8682_11400).
2. 2-(alpha-Hydroxyethyl)thiamine diphosphate + Enzyme N6-(lipoyl)lysine <=> [Dihydrolipoyllysine-residue acetyltransferase] S-acetyldihydrolipoyllysine + Thiamin diphosphate (R03270, EC 1.2.4.1). Catalysed by pyruvate dehydrogenase E1 component: aceE.
3. [Dihydrolipoyllysine-residue acetyltransferase] S-acetyldihydrolipoyllysine <=> Acetyl-CoA + Enzyme N6-(dihydrolipoyl)lysine. Acetyl-CoA + Enzyme N6-(dihydrolipoyl)lysine <=> CoA + [Dihydrolipoyllysine-residue acetyltransferase] S-acetyldihydrolipoyllysine (R02569, EC 2.3.1.12). Catalysed by pyruvate dehydrogenase E2 component (dihydrolipoyllysine-residue acetyltransferase): D8682_11395.
- Alternative to steps 1-3: Pyruvate => Acetyl-CoA. Pyruvate + CoA + NAD+ <=> Acetyl-CoA + CO2 + NADH + H+ (R00209, EC 1.2.1.104). Catalysed by pyruvate dehydrogenase E1 component: aceE; dihydrolipoyl dehydrogenase: lpdA; pyruvate dehydrogenase E2 component (dihydrolipoyllysine-residue acetyltransferase): D8682_11395. Alternatively: 2 Reduced ferredoxin + Acetyl-CoA + CO2 + 2 H+ <=> 2 Oxidized ferredoxin + Pyruvate + CoA (R01196, EC 1.2.7.1). Catalysed by pyruvate-ferredoxin/flavodoxin oxidoreductase: nifJ (D8682_02310). Alternatively: Pyruvate + CoA + Oxidized flavodoxin <=> Acetyl-CoA + CO2 + Reduced flavodoxin (R10866, EC 1.2.8.1). Catalysed by pyruvate-ferredoxin/flavodoxin oxidoreductase: nifJ.
4. Enzyme N6-(dihydrolipoyl)lysine <=> Enzyme N6-(lipoyl)lysine. Reaction R07618 (lpdA), as in step 6 of module M00009.

## Further reactions
- Oxaloacetate => Phosphoenolpyruvate. ATP + Oxaloacetate <=> ADP + Phosphoenolpyruvate + CO2 (R00341, EC 4.1.1.49). Catalysed by phosphoenolpyruvate carboxykinase (ATP): pckA (D8682_17020).

## Modules complete in this genome
- Citrate cycle, first carbon oxidation, oxaloacetate => 2-oxoglutarate (M00010)
- Citrate cycle, second carbon oxidation, 2-oxoglutarate => oxaloacetate (M00011)
- Gluconeogenesis, oxaloacetate => fructose-6P (M00003)
- Citrate cycle (TCA cycle, Krebs cycle) (M00009)
- Pyruvate oxidation, pyruvate => acetyl-CoA (M00307)
